Carotenoid biosynthesis - Spirochaeta africana
KEGG pathway sfc00906
Organism: Spirochaeta africana (Prokaryotes > Bacteria > Spirochaetota > Spirochaeta)
Projected from a reference pathway through KEGG orthologs, so not all of it need apply to this organism.
Class: Metabolism > Metabolism of terpenoids and polyketides

## Zeaxanthin biosynthesis, lycopene => beta-carotene => zeaxanthin (module M01045, complete in this genome)
1. Lycopene <=> gamma-Carotene (R05341, EC 5.5.1.19). Catalysed by lycopene beta-cyclase: Spiaf_1285.
2. gamma-Carotene <=> beta-Carotene (R03824, EC 5.5.1.19). Catalysed by lycopene beta-cyclase: Spiaf_1285.
3. beta-Carotene => beta-Cryptoxanthin. beta-Carotene + 2 Reduced ferredoxin + H+ + Oxygen <=> beta-Cryptoxanthin + 2 Oxidized ferredoxin + H2O (R07558, EC 1.14.15.24). Catalysed by beta-carotene 3-hydroxylase: Spiaf_2627.
4. beta-Cryptoxanthin => Zeaxanthin. beta-Cryptoxanthin + 2 Reduced ferredoxin + H+ + Oxygen <=> Zeaxanthin + 2 Oxidized ferredoxin + H2O (R07559, EC 1.14.15.24). Catalysed by beta-carotene 3-hydroxylase: Spiaf_2627.

## Lutein biosynthesis, plants, lycopene => lutein (module M01040, partly present)
1. Lycopene => delta-Carotene. Reaction R06963. No gene is listed for this step.
2. delta-Carotene <=> alpha-Carotene (R06962, EC 5.5.1.19). Catalysed by lycopene beta-cyclase: Spiaf_1285.
3. alpha-Carotene => Zeinoxanthin. alpha-Carotene + 2 Reduced ferredoxin + H+ + Oxygen <=> Zeinoxanthin + 2 Oxidized ferredoxin + H2O (R07530, EC 1.14.15.24). Catalysed by beta-carotene 3-hydroxylase: Spiaf_2627.
4. Zeinoxanthin => Lutein. Reaction R07531. No gene is listed for this step.

## Further reactions
  Geranylgeranyl diphosphate => Prephytoene diphosphate. 2 Geranylgeranyl diphosphate <=> Diphosphate + Prephytoene diphosphate (R02065, EC 2.5.1.32). Catalysed by 15-cis-phytoene synthase: Spiaf_1661.
  Prephytoene diphosphate => 15-cis-Phytoene. Prephytoene diphosphate <=> Diphosphate + 15-cis-Phytoene (R04218, EC 2.5.1.32). Catalysed by 15-cis-phytoene synthase: Spiaf_1661.
  4,4'-Diaponeurosporen-4-al => 4,4'-Diaponeurosporenic acid. 4,4'-Diaponeurosporen-4-al + Reduced acceptor + Oxygen <=> 4,4'-Diaponeurosporenic acid + Acceptor + H2O (R09728, EC 1.2.99.-). Catalysed by diapolycopene oxygenase: Spiaf_2800.
  Canthaxanthin => Phoenicoxanthin. Canthaxanthin + 2 Reduced ferredoxin + H+ + Oxygen <=> Phoenicoxanthin + 2 Oxidized ferredoxin + H2O (R07568, EC 1.14.15.24). Catalysed by beta-carotene 3-hydroxylase: Spiaf_2627.
  Phoenicoxanthin => Astaxanthin. Phoenicoxanthin + 2 Reduced ferredoxin + H+ + Oxygen <=> Astaxanthin + 2 Oxidized ferredoxin + H2O (R07572, EC 1.14.15.24). Catalysed by beta-carotene 3-hydroxylase: Spiaf_2627.
  Prephytoene diphosphate => 15-cis-Phytoene. Prephytoene diphosphate <=> all-trans-Phytoene + Diphosphate (R07270, EC 2.5.1.32). Catalysed by 15-cis-phytoene synthase: Spiaf_1661.
  all-trans-Neurosporene <=> beta-Zeacarotene (R04801, EC 5.5.1.19). Catalysed by lycopene beta-cyclase: Spiaf_1285.
  beta-Zeacarotene <=> 7,8-Dihydro-beta-carotene (R07856, EC 5.5.1.19). Catalysed by lycopene beta-cyclase: Spiaf_1285.
  4,4'-Diaponeurosporene => 4,4'-Diaponeurosporenic acid. 4,4'-Diaponeurosporene + 3 Reduced acceptor + 3 Oxygen <=> 4,4'-Diaponeurosporenic acid + 3 Acceptor + 4 H2O (R07654). Catalysed by diapolycopene oxygenase: Spiaf_2800.
  4,4'-Diapolycopene => 4,4'-Diapolycopenedial. 4,4'-Diapolycopene + 4 Reduced acceptor + 4 Oxygen <=> 4,4'-Diapolycopenedial + 4 Acceptor + 6 H2O (R09671, EC 1.14.99.44). Catalysed by diapolycopene oxygenase: Spiaf_2800.
  alpha-Cryptoxanthin => Lutein. alpha-Cryptoxanthin + 2 Reduced ferredoxin + H+ + Oxygen <=> Lutein + 2 Oxidized ferredoxin + H2O (R07851, EC 1.14.15.24). Catalysed by beta-carotene 3-hydroxylase: Spiaf_2627.
  Echinenone => 3'-Hydroxyechinenone. Echinenone + 2 Reduced ferredoxin + H+ + Oxygen <=> 3'-Hydroxyechinenone + 2 Oxidized ferredoxin + H2O (R07561, EC 1.14.15.24). Catalysed by beta-carotene 3-hydroxylase: Spiaf_2627.
  3'-Hydroxyechinenone => Adonixanthin. 3'-Hydroxyechinenone + 2 Reduced ferredoxin + H+ + Oxygen <=> Adonixanthin + 2 Oxidized ferredoxin + H2O (R07569, EC 1.14.15.24). Catalysed by beta-carotene 3-hydroxylase: Spiaf_2627.
  Echinenone => 3-Hydroxyechinenone. Echinenone + 2 Reduced ferredoxin + H+ + Oxygen <=> 3-Hydroxyechinenone + 2 Oxidized ferredoxin + H2O (R07562, EC 1.14.15.24). Catalysed by beta-carotene 3-hydroxylase: Spiaf_2627.
  3-Hydroxyechinenone => Adonixanthin. 3-Hydroxyechinenone + 2 Reduced ferredoxin + H+ + Oxygen <=> Adonixanthin + 2 Oxidized ferredoxin + H2O (R07570, EC 1.14.15.24). Catalysed by beta-carotene 3-hydroxylase: Spiaf_2627.

## Modules complete in this genome
  Zeaxanthin biosynthesis, lycopene => beta-carotene => zeaxanthin (M01045)
